Pathway: Glycerolipid metabolism - Thalassovita gelatinovora
KEGG pathway tgl00561
Organism: Thalassovita gelatinovora (Prokaryotes > Bacteria > Alphaproteobacteria > Thalassovita)
Genes are placed on KEGG's reference pathway by orthology. The organism may not use every step.
Class: Metabolism > Lipid metabolism

[Reactions]
  sn-Glycerol 3-phosphate => 1-Acyl-sn-glycerol 3-phosphate. sn-Glycerol 3-phosphate + Acyl-CoA <=> 1-Acyl-sn-glycerol 3-phosphate + CoA (R00851, EC 2.3.1.15). Catalysed by glycerol-3-phosphate O-acyltransferase: HFZ77_08325.
  1-Acyl-sn-glycerol 3-phosphate => Phosphatidate. Phosphatidate + CoA <=> 1-Acyl-sn-glycerol 3-phosphate + Acyl-CoA (R02241, EC 2.3.1.51). Catalysed by 1-acyl-sn-glycerol-3-phosphate acyltransferase: HFZ77_08490.
  Glycerol => sn-Glycerol 3-phosphate. ATP + Glycerol <=> ADP + sn-Glycerol 3-phosphate (R00847, EC 2.7.1.30). Catalysed by glycerol kinase: glpK (HFZ77_05740).
  Acyl phosphate + sn-Glycerol 3-phosphate => 1-Acyl-sn-glycerol 3-phosphate. Acyl phosphate + sn-Glycerol 3-phosphate <=> 1-Acyl-sn-glycerol 3-phosphate + Orthophosphate (R12241, EC 2.3.1.275). Catalysed by acyl phosphate:glycerol-3-phosphate acyltransferase: plsY (HFZ77_15915).
  1,2-Diacyl-sn-glycerol => Phosphatidate. ATP + 1,2-Diacyl-sn-glycerol <=> ADP + Phosphatidate (R02240, EC 2.7.1.107). Catalysed by diacylglycerol kinase (ATP): HFZ77_08765.
  D-Glyceraldehyde <=> D-Glycerate. D-Glyceraldehyde + NAD+ + H2O <=> D-Glycerate + NADH + H+ (R01752, EC 1.2.1.3). Catalysed by aldehyde dehydrogenase (NAD+): HFZ77_09760, HFZ77_10370, HFZ77_10515.
  D-Glycerate => 2-Phospho-D-glycerate. D-Glycerate + ATP <=> 2-Phospho-D-glycerate + ADP (R08572, EC 2.7.1.165). Catalysed by glycerate 2-kinase: HFZ77_09970.
  Acyl-[acyl-carrier protein] => Acyl phosphate. Acyl-[acyl-carrier protein] + Orthophosphate <=> Acyl phosphate + Acyl-carrier protein (R12240, EC 2.3.1.274). Catalysed by phosphate acyltransferase: plsX (HFZ77_03680).
